Tetrahydrofolate biosynthesis in Delftia acidovorans SPH-1

Class: Cofactor biosynthesis. Proteins placed by automatic annotation (unreviewed entries).

Sub-pathway: 7,8-dihydrofolate from 2-amino-4-hydroxy-6-hydroxymethyl-7,8-dihydropteridine diphosphate and 4-aminobenzoate
Step 1 of 2: dihydropteroate synthase (EC 2.5.1.15). Genes: Daci_4924 (A9BMK8)
  (7,8-dihydropterin-6-yl)methyl diphosphate + 4-aminobenzoate = 7,8-dihydropteroate + diphosphate [RHEA:19949]
Step 2 of 2: tetrahydrofolate synthase (EC 6.3.2.17); dihydrofolate synthase (EC 6.3.2.12). Genes: Daci_4772 (A9BM56)
  (6S)-5,6,7,8-tetrahydrofolyl-(gamma-L-Glu)(n) + L-glutamate + ATP = (6S)-5,6,7,8-tetrahydrofolyl-(gamma-L-Glu)(n+1) + ADP + phosphate + H(+) [RHEA:10580]
  7,8-dihydropteroate + L-glutamate + ATP = 7,8-dihydrofolate + ADP + phosphate + H(+) [RHEA:23584]
  (6R)-5,10-methylenetetrahydrofolyl-(gamma-L-Glu)(n) + L-glutamate + ATP = (6R)-5,10-methylenetetrahydrofolyl-(gamma-L-Glu)(n+1) + ADP + phosphate + H(+) [RHEA:51912]
  10-formyltetrahydrofolyl-(gamma-L-Glu)(n) + L-glutamate + ATP = 10-formyltetrahydrofolyl-(gamma-L-Glu)(n+1) + ADP + phosphate + H(+) [RHEA:51904]

Sub-pathway: 5,6,7,8-tetrahydrofolate from 7,8-dihydrofolate
Step 1 of 1: dihydrofolate reductase (EC 1.5.1.3). Genes: Daci_4971 (A9BMQ5)
  (6S)-5,6,7,8-tetrahydrofolate + NADP(+) = 7,8-dihydrofolate + NADPH + H(+) [RHEA:15009]

Not placed at a step:
Other members. Genes: Daci_2189 (A9BYT4)
